DNA replication in Pseudocercospora fijiensis CIRAD86

Class: Genetic information processing. Proteins placed by automatic annotation (unreviewed entries).

Member: ribonucleoside-diphosphate reductase (EC 1.17.4.1). Genes: MYCFIDRAFT_214917 (M2Z598)
  a 2'-deoxyribonucleoside 5'-diphosphate + [thioredoxin]-disulfide + H2O = a ribonucleoside 5'-diphosphate + [thioredoxin]-dithiol [RHEA:23252]
